Organism: Erigeron canadensis
Source: MapMan bin assignment (PLAZA 5.0)

Genes assigned to this bin (1):
- ECA248G2274

MapMan bin: Cell cycle organisation > organelle division > plastid division > peptidoglycan system > GlcNAc:UDP-N-acetylmuramic acid pentapeptide-PP-undecaprenol formation > enzyme MraY
Identifier: 13.6.1.8.3.1
Parent bin: Cell cycle organisation > organelle division > plastid division > peptidoglycan system > GlcNAc:UDP-N-acetylmuramic acid pentapeptide-PP-undecaprenol formation
